One subsystem of EMBL GEMs Marinitoga hydrogenitolerans DSM 16785, a genome-scale metabolic model of Marinitoga hydrogenitolerans DSM 16785: 3 reactions and 1 gene.
The model file names no subsystems; reactions are grouped by the subsystem or pathway that their identifiers have in BiGG, VMH, KEGG or MetaCyc, so a group may be only a fragment of its pathway.

1. Acetyl CoA C acyltransferase  decanoyl CoA, EC 2.3.1.16
   Acetyl-CoA + Decanoyl CoA <=> 3-Oxododecanoyl-CoA + CoA  (cytosol)

2. Acyl CoA dehydrogenase  2 methylbutnoyl CoA, EC 1.3.99.2
   O2 + 2 2-Methylbutanoyl-CoA => 2 H2O + 2 Trans-2-Methylbut-2-enoyl-CoA  (cytosol)

3. Acyl CoA dehydrogenase  decanoyl CoA, EC 1.1.1, 1.3.99.3
   NAD+ + Decanoyl CoA <=> Trans-Dec-2-enoyl-CoA + H+ + NADH  (cytosol)
   Genes: WP_072864928.1

Subsystem: Lipids